Heparan sulfate biosynthesis in Xiphophorus couchianus

Class: Glycan metabolism. Proteins placed by automatic annotation (unreviewed entries).

Member: [heparan sulfate]-glucosamine N-sulfotransferase (EC 2.8.2.8). Genes: ENSXCOG00000003303.1 (A0A3B5L2W6)
  alpha-D-glucosaminyl-[heparan sulfate](n) + 3'-phosphoadenylyl sulfate = N-sulfo-alpha-D-glucosaminyl-[heparan sulfate](n) + adenosine 3',5'-bisphosphate + 2 H(+) [RHEA:21980]
Member: protein xylosyltransferase (EC 2.4.2.26). Genes: ENSXCOG00000012350.1 (A0A3B5LWM8), ENSXCOG00000018076.1 (A0A3B5MKC8)
  L-seryl-[protein] + UDP-alpha-D-xylose = 3-O-(beta-D-xylosyl)-L-seryl-[protein] + UDP + H(+) [RHEA:50192]
Other members. Genes: ENSXCOG00000000901.1 (A0A3B5KLW6), ENSXCOG00000014193.1 (A0A3B5M603)
